Pathway: Cyanoamino acid metabolism - Mucilaginibacter ginkgonis
KEGG pathway mgik00460
Organism: Mucilaginibacter ginkgonis (Prokaryotes > Bacteria > Bacteroidota > Mucilaginibacter)
Derived from the reference map by orthology, which does not show that the pathway is active here.
Class: Metabolism > Metabolism of other amino acids

## Reactions
L-Asparagine => L-Aspartate. L-Asparagine + H2O <=> L-Aspartate + Ammonia (R00485, EC 3.5.1.1). Catalysed by L-asparaginase: GO620_012575; L-asparaginase / beta-aspartyl-peptidase: GO620_014360.
3-Cyano-L-alanine => gamma-Glutamyl-beta-cyanoalanine. 3-Cyano-L-alanine + L-Glutamate <=> gamma-Glutamyl-beta-cyanoalanine + H2O (R03970, EC 2.3.2.2). Catalysed by gamma-glutamyltranspeptidase / glutathione hydrolase: ggt (GO620_001165), GO620_016750.
3-Aminopropiononitrile => gamma-Glutamyl-beta-aminopropiononitrile. 3-Aminopropiononitrile + L-Glutamate <=> gamma-Glutamyl-beta-aminopropiononitrile + H2O (R03971, EC 2.3.2.2). Catalysed by gamma-glutamyltranspeptidase / glutathione hydrolase: ggt, GO620_016750.
Dhurrin => (S)-4-Hydroxymandelonitrile. Dhurrin + H2O <=> (S)-4-Hydroxymandelonitrile + beta-D-Glucose (R10035, EC 3.2.1.21). Catalysed by beta-glucosidase: GO620_003885, GO620_010535, bglX (GO620_013255), GO620_016755; beta-glucosidase: GO620_005005.
Glycine <=> L-Serine. 5,10-Methylenetetrahydrofolate + Glycine + H2O <=> Tetrahydrofolate + L-Serine (R00945, EC 2.1.2.1). Catalysed by glycine hydroxymethyltransferase: GO620_011495.
Prunasin => Mandelonitrile. Prunasin + H2O <=> Mandelonitrile + D-Glucose (R02558, EC 3.2.1.21). Catalysed by beta-glucosidase: GO620_003885, GO620_010535, bglX, GO620_016755; beta-glucosidase: GO620_005005.
Amygdalin => Prunasin. Prunasin + D-Glucose <=> Amygdalin + H2O (R02985, EC 3.2.1.21). Catalysed by beta-glucosidase: GO620_003885, GO620_010535, bglX, GO620_016755; beta-glucosidase: GO620_005005.
Lotaustralin => (2R)-2-Hydroxy-2-methylbutanenitrile. Lotaustralin + H2O <=> (2R)-2-Hydroxy-2-methylbutanenitrile + beta-D-Glucose (R10039, EC 3.2.1.21). Catalysed by beta-glucosidase: GO620_003885, GO620_010535, bglX, GO620_016755; beta-glucosidase: GO620_005005.
Linamarin => Acetone cyanohydrin. Linamarin + H2O <=> Acetone cyanohydrin + beta-D-Glucose (R10040, EC 3.2.1.21). Catalysed by beta-glucosidase: GO620_003885, GO620_010535, bglX, GO620_016755; beta-glucosidase: GO620_005005.
